# Valine, leucine and isoleucine degradation - Metarhizium robertsii
KEGG pathway maj00280
Organism: Metarhizium robertsii (Eukaryotes > Fungi > Ascomycetes > Sordariomycetes)
The steps and any description are KEGG's general ones. This genome's genes are matched to them by orthology.
Class: Metabolism > Amino acid metabolism

Leucine degradation, leucine => acetoacetate + acetyl-CoA (module M00036, complete in this genome)
1) L-Leucine <=> 4-Methyl-2-oxopentanoate. L-Leucine + 2-Oxoglutarate <=> 4-Methyl-2-oxopentanoate + L-Glutamate (R01090, EC 2.6.1.42). Catalysed by branched-chain amino acid aminotransferase: MAA_01645, MAA_02100, MAA_07934, MAA_08066, MAA_10039.
2) 4-Methyl-2-oxopentanoate + Enzyme N6-(lipoyl)lysine => [Dihydrolipoyllysine-residue (2-methylpropanoyl)transferase] S-(3-methylbutanoyl)dihydrolipoyllysine. 4-Methyl-2-oxopentanoate + Thiamin diphosphate <=> 3-Methyl-1-hydroxybutyl-ThPP + CO2 (R07601, EC 1.2.4.4). Catalysed by 2-oxoisovalerate dehydrogenase E1 component subunit alpha: MAA_01990; 2-oxoisovalerate dehydrogenase E1 component subunit beta: MAA_02197. Then: 3-Methyl-1-hydroxybutyl-ThPP + Enzyme N6-(lipoyl)lysine <=> [Dihydrolipoyllysine-residue (2-methylpropanoyl)transferase] S-(3-methylbutanoyl)dihydrolipoyllysine + Thiamin diphosphate (R07602, EC 1.2.4.4). Catalysed by 2-oxoisovalerate dehydrogenase E1 component subunit alpha: MAA_01990; 2-oxoisovalerate dehydrogenase E1 component subunit beta: MAA_02197.
3) [Dihydrolipoyllysine-residue (2-methylpropanoyl)transferase] S-(3-methylbutanoyl)dihydrolipoyllysine => 3-Methylbutanoyl-CoA + Enzyme N6-(dihydrolipoyl)lysine. 3-Methylbutanoyl-CoA + Enzyme N6-(dihydrolipoyl)lysine <=> CoA + [Dihydrolipoyllysine-residue (2-methylpropanoyl)transferase] S-(3-methylbutanoyl)dihydrolipoyllysine (R04097, EC 2.3.1.168). Catalysed by 2-oxoisovalerate dehydrogenase E2 component (dihydrolipoyl transacylase): MAA_04069.
4) Enzyme N6-(dihydrolipoyl)lysine => Enzyme N6-(lipoyl)lysine. Enzyme N6-(dihydrolipoyl)lysine + NAD+ <=> Enzyme N6-(lipoyl)lysine + NADH + H+ (R07618, EC 1.8.1.4). Catalysed by dihydrolipoyl dehydrogenase: MAA_04490.
5) From the product of step 3: 3-Methylbutanoyl-CoA => 3-Methylcrotonyl-CoA. 3-Methylbutanoyl-CoA + FAD <=> 3-Methylcrotonyl-CoA + FADH2 (R04095, EC 1.3.8.4, 1.3.8.7). Catalysed by acyl-CoA dehydrogenase: MAA_01490, MAA_02332, MAA_06704; isovaleryl-CoA dehydrogenase: MAA_07407.
6) 3-Methylcrotonyl-CoA => 3-Methylglutaconyl-CoA. ATP + 3-Methylcrotonyl-CoA + HCO3- <=> ADP + Orthophosphate + 3-Methylglutaconyl-CoA (R04138, EC 6.4.1.4). Catalysed by 3-methylcrotonyl-CoA carboxylase alpha subunit: MAA_00853; 3-methylcrotonyl-CoA carboxylase beta subunit: MAA_07406.
7) 3-Methylglutaconyl-CoA <=> (S)-3-Hydroxy-3-methylglutaryl-CoA. (S)-3-Hydroxy-3-methylglutaryl-CoA <=> 3-Methylglutaconyl-CoA + H2O (R02085, EC 4.2.1.18). Catalysed by methylglutaconyl-CoA hydratase: MAA_04641.
8) (S)-3-Hydroxy-3-methylglutaryl-CoA => Acetoacetate. (S)-3-Hydroxy-3-methylglutaryl-CoA <=> Acetyl-CoA + Acetoacetate (R01360, EC 4.1.3.4). Catalysed by hydroxymethylglutaryl-CoA lyase: MAA_01661, MAA_01861.

Further reactions
  3-Methyl-2-oxobutanoic acid + Thiamin diphosphate => 2-Methyl-1-hydroxypropyl-ThPP. 3-Methyl-2-oxobutanoic acid + Thiamin diphosphate <=> 2-Methyl-1-hydroxypropyl-ThPP + CO2 (R07599, EC 1.2.4.4). Catalysed by 2-oxoisovalerate dehydrogenase E1 component subunit alpha: MAA_01990; 2-oxoisovalerate dehydrogenase E1 component subunit beta: MAA_02197.
  2-Methyl-1-hydroxypropyl-ThPP + Enzyme N6-(lipoyl)lysine <=> [Dihydrolipoyllysine-residue (2-methylpropanoyl)transferase] S-(2-methylpropanoyl)dihydrolipoyllysine + Thiamin diphosphate (R07600, EC 1.2.4.4). Catalysed by 2-oxoisovalerate dehydrogenase E1 component subunit alpha: MAA_01990; 2-oxoisovalerate dehydrogenase E1 component subunit beta: MAA_02197.
  (S)-3-Methyl-2-oxopentanoic acid + Thiamin diphosphate => 2-Methyl-1-hydroxybutyl-ThPP. (S)-3-Methyl-2-oxopentanoic acid + Thiamin diphosphate <=> 2-Methyl-1-hydroxybutyl-ThPP + CO2 (R07603, EC 1.2.4.4). Catalysed by 2-oxoisovalerate dehydrogenase E1 component subunit alpha: MAA_01990; 2-oxoisovalerate dehydrogenase E1 component subunit beta: MAA_02197.
  Enzyme N6-(lipoyl)lysine + 2-Methyl-1-hydroxybutyl-ThPP => [Dihydrolipoyllysine-residue (2-methylpropanoyl)transferase] S-(2-methylbutanoyl)dihydrolipoyllysine + Thiamin diphosphate. 2-Methyl-1-hydroxybutyl-ThPP + Enzyme N6-(lipoyl)lysine <=> [Dihydrolipoyllysine-residue (2-methylpropanoyl)transferase] S-(2-methylbutanoyl)dihydrolipoyllysine + Thiamin diphosphate (R07604, EC 1.2.4.4). Catalysed by 2-oxoisovalerate dehydrogenase E1 component subunit alpha: MAA_01990; 2-oxoisovalerate dehydrogenase E1 component subunit beta: MAA_02197.
  [Dihydrolipoyllysine-residue (2-methylpropanoyl)transferase] S-(2-methylbutanoyl)dihydrolipoyllysine => (S)-2-Methylbutanoyl-CoA + Enzyme N6-(dihydrolipoyl)lysine. (S)-2-Methylbutanoyl-CoA + Enzyme N6-(dihydrolipoyl)lysine <=> CoA + [Dihydrolipoyllysine-residue (2-methylpropanoyl)transferase] S-(2-methylbutanoyl)dihydrolipoyllysine (R03174, EC 2.3.1.168). Catalysed by 2-oxoisovalerate dehydrogenase E2 component (dihydrolipoyl transacylase): MAA_04069.
  (S)-2-Methylbutanoyl-CoA => 2-Methylbut-2-enoyl-CoA. (S)-2-Methylbutanoyl-CoA + Acceptor <=> 2-Methylbut-2-enoyl-CoA + Reduced acceptor (R03172, EC 1.3.8.5, 1.3.8.7). Catalysed by acyl-CoA dehydrogenase: MAA_01490, MAA_02332, MAA_06704; short-chain 2-methylacyl-CoA dehydrogenase: MAA_07034.
  2-Methylbut-2-enoyl-CoA => (2S,3S)-3-Hydroxy-2-methylbutanoyl-CoA. (2S,3S)-3-Hydroxy-2-methylbutanoyl-CoA <=> 2-Methylbut-2-enoyl-CoA + H2O (R04204, EC 4.2.1.17). Catalysed by enoyl-CoA hydratase: MAA_04823, MAA_05960.
  (2S,3S)-3-Hydroxy-2-methylbutanoyl-CoA <=> 2-Methylacetoacetyl-CoA. (2S,3S)-3-Hydroxy-2-methylbutanoyl-CoA + NAD+ <=> 2-Methylacetoacetyl-CoA + NADH + H+ (R04203, EC 1.1.1.35). Catalysed by 3-hydroxyacyl-CoA dehydrogenase: MAA_08842.
  2-Methylacetoacetyl-CoA => Propanoyl-CoA + Acetyl-CoA. Propanoyl-CoA + Acetyl-CoA <=> CoA + 2-Methylacetoacetyl-CoA (R00927, EC 2.3.1.16). Catalysed by acetyl-CoA acyltransferase 1: MAA_02106, MAA_02373, MAA_05558.
  Acetyl-CoA <=> Acetoacetyl-CoA. 2 Acetyl-CoA <=> CoA + Acetoacetyl-CoA (R00238, EC 2.3.1.16, 2.3.1.9). Catalysed by acetyl-CoA C-acetyltransferase: MAA_06480, MAA_08976; acetyl-CoA acyltransferase 1: MAA_02106, MAA_02373, MAA_05558.
  Acetyl-CoA + Acetoacetyl-CoA => (S)-3-Hydroxy-3-methylglutaryl-CoA. (S)-3-Hydroxy-3-methylglutaryl-CoA + CoA <=> Acetyl-CoA + H2O + Acetoacetyl-CoA (R01978, EC 2.3.3.10). Catalysed by hydroxymethylglutaryl-CoA synthase: MAA_02019, MAA_06580.
  [Dihydrolipoyllysine-residue (2-methylpropanoyl)transferase] S-(2-methylpropanoyl)dihydrolipoyllysine => 2-Methylpropanoyl-CoA + Enzyme N6-(dihydrolipoyl)lysine. 2-Methylpropanoyl-CoA + Enzyme N6-(dihydrolipoyl)lysine <=> CoA + [Dihydrolipoyllysine-residue (2-methylpropanoyl)transferase] S-(2-methylpropanoyl)dihydrolipoyllysine (R02662, EC 2.3.1.168). Catalysed by 2-oxoisovalerate dehydrogenase E2 component (dihydrolipoyl transacylase): MAA_04069.
  2-Methylpropanoyl-CoA => 2-Methylprop-2-enoyl-CoA. 2-Methylpropanoyl-CoA + Acceptor <=> 2-Methylprop-2-enoyl-CoA + Reduced acceptor (R02661, EC 1.3.8.5, 1.3.8.7). Catalysed by acyl-CoA dehydrogenase: MAA_01490, MAA_02332, MAA_06704; short-chain 2-methylacyl-CoA dehydrogenase: MAA_07034.
  2-Methylprop-2-enoyl-CoA => (S)-3-Hydroxyisobutyryl-CoA. 2-Methylprop-2-enoyl-CoA + H2O <=> (S)-3-Hydroxyisobutyryl-CoA (R04224, EC 4.2.1.17). Catalysed by enoyl-CoA hydratase: MAA_04823, MAA_05960.
  (S)-3-Hydroxyisobutyryl-CoA => (S)-3-Hydroxyisobutyrate. (S)-3-Hydroxyisobutyryl-CoA + H2O <=> CoA + (S)-3-Hydroxyisobutyrate (R05064, EC 3.1.2.4). Catalysed by 3-hydroxyisobutyryl-CoA hydrolase: MAA_09180.
  (S)-3-Hydroxyisobutyrate <=> (S)-Methylmalonate semialdehyde. (S)-3-Hydroxyisobutyrate + NAD+ <=> (S)-Methylmalonate semialdehyde + NADH + H+ (R05066, EC 1.1.1.31). Catalysed by 3-hydroxyisobutyrate/3-hydroxypropionate dehydrogenase: MAA_07047.
  (S)-Methylmalonate semialdehyde => Methylmalonate. (S)-Methylmalonate semialdehyde + NAD+ + H2O <=> Methylmalonate + NADH + H+ (R03869, EC 1.2.1.3). Catalysed by aldehyde dehydrogenase (NAD+): MAA_01758, MAA_02517, MAA_02770, MAA_06066, MAA_06884, MAA_07506, MAA_10408.
  Methylmalonate => (R)-Methylmalonyl-CoA. Methylmalonate + CoA + ATP <=> (R)-Methylmalonyl-CoA + AMP + Diphosphate (R03383, EC 6.2.1.-). Catalysed by malonyl-CoA/methylmalonyl-CoA synthetase: MAA_04958, MAA_05179, MAA_09853.
  3-Methylcrotonyl-CoA <=> 3-Hydroxyisovaleryl-CoA. 3-Hydroxyisovaleryl-CoA <=> 3-Methylcrotonyl-CoA + H2O (R04137, EC 4.2.1.17). Catalysed by enoyl-CoA hydratase: MAA_04823, MAA_05960.
  Acetoacetate => Acetoacetyl-CoA. ATP + Acetoacetate + CoA <=> AMP + Diphosphate + Acetoacetyl-CoA (R01357, EC 6.2.1.16). Catalysed by acetoacetyl-CoA synthetase: MAA_01546, MAA_02469, MAA_08922.
  L-Valine <=> 3-Methyl-2-oxobutanoic acid. L-Valine + 2-Oxoglutarate <=> 3-Methyl-2-oxobutanoic acid + L-Glutamate (R01214, EC 2.6.1.42). Catalysed by branched-chain amino acid aminotransferase: MAA_01645, MAA_02100, MAA_07934, MAA_08066, MAA_10039.
  2-Methyl-3-oxopropanoate => Propanoyl-CoA. 2-Methyl-3-oxopropanoate + CoA + NAD+ <=> Propanoyl-CoA + CO2 + NADH + H+ (R00922, EC 1.2.1.27). Catalysed by malonate-semialdehyde dehydrogenase (acetylating) / methylmalonate-semialdehyde dehydrogenase: MAA_04218.
  L-Isoleucine => (S)-3-Methyl-2-oxopentanoic acid. L-Isoleucine + H2O + Oxygen <=> (S)-3-Methyl-2-oxopentanoic acid + Ammonia + Hydrogen peroxide (R02197, EC 1.4.3.2). Catalysed by L-amino-acid oxidase: MAA_06632.
  L-Isoleucine <=> (S)-3-Methyl-2-oxopentanoic acid. L-Isoleucine + 2-Oxoglutarate <=> (S)-3-Methyl-2-oxopentanoic acid + L-Glutamate (R02199, EC 2.6.1.42). Catalysed by branched-chain amino acid aminotransferase: MAA_01645, MAA_02100, MAA_07934, MAA_08066, MAA_10039.
  L-3-Aminoisobutanoate <=> (S)-Methylmalonate semialdehyde. L-3-Aminoisobutanoate + 2-Oxoglutarate <=> (S)-Methylmalonate semialdehyde + L-Glutamate (R04188, EC 2.6.1.22). Catalysed by 4-aminobutyrate aminotransferase / (S)-3-amino-2-methylpropionate transaminase: MAA_03509.

Other genes on the map
  MAA_03319: succinyl-CoA:3-ketoacid-coenzyme
  MAA_04525: succinyl-CoA:3-ketoacid-coenzyme

Modules complete in this genome
  Leucine degradation, leucine => acetoacetate + acetyl-CoA (M00036)
